Organism: Citrifermentans bremense. Proteins placed by automatic annotation (unreviewed entries).

Sub-pathway: D-alanine from L-alanine
Step 1 of 1: alanine racemase (EC 5.1.1.1). Genes: GEOBRER4_n3539 (A0A6S6MA72)
  L-alanine = D-alanine [RHEA:20249]

Pathway: D-alanine biosynthesis (amino-acid biosynthesis) in Citrifermentans bremense.
